Organism: Physcomitrium patens
Source: MapMan bin assignment (MapMan store resource 542)

GTP-cyclohydrolase (2):
pp3c11_25080v3.1, pp3c7_8060v3.1

Nudix-type hydrolase (1):
pp3c20_17780v3.1

Dihydroneopterin aldolase (1):
pp3c1_42850v3.1

MapMan bin: Coenzyme metabolism > tetrahydrofolate metabolism > pterin biosynthesis
Identifier: 7.5.2
Parent bin: Coenzyme metabolism > tetrahydrofolate metabolism
Child terms with annotated genes: Coenzyme metabolism > tetrahydrofolate metabolism > pterin biosynthesis > GTP-cyclohydrolase (GCH1) (2); Coenzyme metabolism > tetrahydrofolate metabolism > pterin biosynthesis > Nudix-type hydrolase (1); Coenzyme metabolism > tetrahydrofolate metabolism > pterin biosynthesis > dihydroneopterin aldolase (1)
